codeine and morphine pharmacodynamics pathway
Heterocephalus glaber, Rat Genome Database Pathway Ontology annotations

The pathway of codeine/morphine-target interaction and of the biochemical or physiological responses to drug. The drugs are potential ligands for the mu-opioid receptor, a class of opioid receptor. Opioid receptors are G-protein coupled receptors (GPCR) activated by endogenous and also exogenous opioids. Genetic variations can cause differences in the response of the organism to the drug.

Identifier: PW:0001246
Parent terms: is a codeine and morphine drug pathway
Evidence codes: ISO sequence orthology

Genes annotated directly: ISO from SMPDB (39):
- Hyou1 (hypoxia up-regulated 1)
- Atp1a1 (ATPase Na+/K+ transporting subunit alpha 1)
- LOC101721060 (sodium/potassium-transporting ATPase subunit alpha-4)
- Slc6a3 (solute carrier family 6 member 3)
- Atp1b1 (ATPase Na+/K+ transporting subunit beta 1)
- Cacna1a (calcium voltage-gated channel subunit alpha1 A)
- Oprm1 (opioid receptor mu 1)
- Atp1a3 (ATPase Na+/K+ transporting subunit alpha 3)
- Fxyd2 (FXYD domain containing ion transport regulator 2)
- Scn10a (sodium voltage-gated channel alpha subunit 10)
- Pcsk2 (proprotein convertase subtilisin/kexin type 2)
- Drd1 (dopamine receptor D1)
- Sdf2l1 (stromal cell derived factor 2 like 1)
- Hsp90b1 (heat shock protein 90 beta family member 1)
- Hspa5 (heat shock protein family A (Hsp70) member 5)
- Htr1a (5-hydroxytryptamine receptor 1A)
- Pdia4 (protein disulfide isomerase family A member 4)
- Dnajb11 (DnaJ heat shock protein family (Hsp40) member B11)
- Grin2a (glutamate ionotropic receptor NMDA type subunit 2A)
- Pdia2 (protein disulfide isomerase family A member 2)
- Pomc (proopiomelanocortin)
- Grin3a (glutamate ionotropic receptor NMDA type subunit 3A)
- Chrnb2 (cholinergic receptor nicotinic beta 2 subunit)
- Ppib (peptidylprolyl isomerase B)
- Pdia6 (protein disulfide isomerase family A member 6)
- Cacnb1 (calcium voltage-gated channel auxiliary subunit beta 1)
- Kcnip2 (potassium voltage-gated channel interacting protein 2)
- Atp1b3 (ATPase Na+/K+ transporting subunit beta 3)
- Atp1b4 (ATPase Na+/K+ transporting family member beta 4)
- Atp1b2 (ATPase Na+/K+ transporting subunit beta 2)
- Kcnd2 (potassium voltage-gated channel subfamily D member 2)
- Slc6a4 (solute carrier family 6 member 4)
- Grin1 (glutamate ionotropic receptor NMDA type subunit 1)
- Chrna4 (cholinergic receptor nicotinic alpha 4 subunit)
- Erp29 (endoplasmic reticulum protein 29)
- Cacna2d2 (calcium voltage-gated channel auxiliary subunit alpha2delta 2)
- Slc6a2 (solute carrier family 6 member 2)
- Scn1b (sodium voltage-gated channel beta subunit 1)
- Adra1a (adrenoceptor alpha 1A)
